oleate beta-oxidation (isomerase-dependent, yeast) in Zymoseptoria brevis
Subsystem of Zymoseptoria_brevis_gca_000966595.ASM96659v1-M-810.5470989025437 (icakin/zt-temperature-prothioconazole), a genome-scale metabolic model of Zymoseptoria brevis. It holds 23 reactions and 2 genes.
The model file names no subsystems; reactions are grouped by the subsystem or pathway that their identifiers have in BiGG, VMH, KEGG or MetaCyc, so a group may be only a fragment of its pathway.

- (2E,5Z)-octadienoyl-CoA ⇌ (3E,5Z)-octadienoyl-CoA in the peroxisome. Delta3-Delta2-enoyl-CoA isomerase (5.3.3.8), encoded by KJX96106 or KJX98562.
- (3E,5Z)-octadienoyl-CoA ⇌ (2E,4Z)-octadienoyl-CoA in the peroxisome. Delta3-Delta2-enoyl-CoA isomerase (5.3.3.8), encoded by KJX96106 or KJX98562.
- (3E,7Z)-decadienoyl-CoA ⇌ (2E,7Z)-decadienoyl-CoA in the mitochondrion. Delta3-Delta2-enoyl-CoA isomerase (5.3.3.8), encoded by KJX96106 or KJX98562.
- (3E,7Z)-decadienoyl-CoA ⇌ (2E,7Z)-decadienoyl-CoA in the peroxisome. Delta3-Delta2-enoyl-CoA isomerase (5.3.3.8), encoded by KJX96106 or KJX98562.
- (3Z)-decenoyl-CoA ⇌ (2E)-decenoyl-CoA in the mitochondrion. Delta3-Delta2-enoyl-CoA isomerase (5.3.3.8), encoded by KJX96106 or KJX98562.
- (3E)-decenoyl-CoA ⇌ (2E)-decenoyl-CoA in the mitochondrion. Delta3-Delta2-enoyl-CoA isomerase (5.3.3.8), encoded by KJX96106 or KJX98562.
- (3E)-dodecenoyl-CoA ⇌ (2E)-dodecenoyl-CoA in the peroxisome. 3-cis-Dodecenoyl-CoA delta3-cis-delta2-trans-isomerase (5.3.3.8), encoded by KJX96106 or KJX98562.
- (3E,8Z)-tetradecadienoyl-CoA ⇌ (2E,8Z)-tetradecadienoyl-CoA in the peroxisome. Delta3-Delta2-enoyl-CoA isomerase (5.3.3.8), encoded by KJX96106 or KJX98562.
- (3Z,6Z)-dodecadienoyl-CoA ⇌ (2E,6Z)-dodecadienoyl-CoA in the mitochondrion. Delta3-Delta2-enoyl-CoA isomerase (5.3.3.8), encoded by KJX96106 or KJX98562.
- (2E,5Z,8Z)-tetradecatrienoyl-CoA ⇌ (3E,5Z,8Z)-tetradecatrienoyl-CoA in the peroxisome. Delta3-Delta2-enoyl-CoA isomerase (5.3.3.8), encoded by KJX96106 or KJX98562.
- (3E,5Z,8Z)-tetradecatrienoyl-CoA ⇌ (2E,4Z,8Z)-tetradecatrienoyl-CoA in the peroxisome. Delta3-Delta2-enoyl-CoA isomerase (5.3.3.8), encoded by KJX96106 or KJX98562.
- (2E,5Z)-dodecadienoyl-CoA ⇌ (3E,5Z)-dodecadienoyl-CoA in the peroxisome. Delta3-Delta2-enoyl-CoA isomerase (5.3.3.8), encoded by KJX96106 or KJX98562.
- (3E,5Z)-dodecadienoyl-CoA ⇌ (2E,4Z)-dodecadienoyl-CoA in the peroxisome. Delta3-Delta2-enoyl-CoA isomerase (5.3.3.8), encoded by KJX96106 or KJX98562.
- (3Z,6Z,9Z)-dodecatrienoyl-CoA ⇌ (2E,6Z,9Z)-dodecatrienoyl-CoA in the mitochondrion. Delta3-Delta2-enoyl-CoA isomerase (5.3.3.8), encoded by KJX96106 or KJX98562.
- (3Z)-hexenoyl-CoA ⇌ (2E)-hexenoyl-CoA in the mitochondrion. Delta3-Delta2-enoyl-CoA isomerase (5.3.3.8), encoded by KJX96106 or KJX98562.
- (3Z)-octenoyl-CoA ⇌ (2E)-octenoyl-CoA in the mitochondrion. Delta3-Delta2-enoyl-CoA isomerase (5.3.3.8), encoded by KJX96106 or KJX98562.
- (3Z)-octenoyl-CoA ⇌ (2E)-octenoyl-CoA in the peroxisome. Delta3-Delta2-enoyl-CoA isomerase (5.3.3.8), encoded by KJX96106 or KJX98562.
- (3E)-octenoyl-CoA ⇌ (2E)-octenoyl-CoA in the peroxisome. Delta3-Delta2-enoyl-CoA isomerase (5.3.3.8), encoded by KJX96106 or KJX98562.
- (2E,5Z,8Z,11Z)-tetradecatetraenoyl-CoA ⇌ (3E,5Z,8Z,11Z)-tetradecatetraenoyl-CoA + H+ in the peroxisome. Delta3-Delta2-enoyl-CoA isomerase (5.3.3.8), encoded by KJX96106 or KJX98562.
- (3E,5Z,8Z,11Z)-tetradecatetraenoyl-CoA ⇌ (2E,4Z,8Z,11Z)-tetradecatetraenoyl-CoA in the peroxisome. Delta3-Delta2-enoyl-CoA isomerase (5.3.3.8), encoded by KJX96106 or KJX98562.
- (3E,8Z,11Z)-tetradecatrienoyl-CoA ⇌ (2E,8Z,11Z)-tetradecatrienoyl-CoA in the peroxisome. Delta3-Delta2-enoyl-CoA isomerase (5.3.3.8), encoded by KJX96106 or KJX98562.
- (3Z)-dodecenoyl-CoA ⇌ (2E)-dodecenoyl-CoA in the mitochondrion. Delta3-Delta2-enoyl-CoA isomerase (5.3.3.8), encoded by KJX96106 or KJX98562.
- (3E)-decenoyl-CoA ⇌ (2E)-decenoyl-CoA in the peroxisome. Delta3-Delta2-enoyl-CoA isomerase (5.3.3.8), encoded by KJX96106 or KJX98562.

Genes: KJX96106, KJX98562